A KEGG organism pathway
Organism: Cellvibrio japonicus (Prokaryotes > Bacteria > other Gammaproteobacteria > Cellvibrio)
Projected from a reference pathway through KEGG orthologs, so not all of it need apply to this organism.

## Reaction sequence 1
(1) UMP <=> UDP. ATP + UMP <=> ADP + UDP (R00158, EC 2.7.4.22). Catalysed by uridylate kinase: pyrH (CJA_1114).
(2) UDP <=> UTP. ATP + UDP <=> ADP + UTP (R00156, EC 2.7.4.6). Catalysed by nucleoside-diphosphate kinase: ndk (CJA_1477).
(3) UTP => CTP. ATP + UTP + Ammonia <=> ADP + Orthophosphate + CTP (R00571, EC 6.3.4.2). Catalysed by CTP synthase: pyrG (CJA_2227). Alternatively: ATP + UTP + L-Glutamine + H2O <=> ADP + Orthophosphate + CTP + L-Glutamate (R00573, EC 6.3.4.2). Catalysed by CTP synthase: pyrG.
(4) CTP <=> CDP. ATP + CDP <=> ADP + CTP (R00570, EC 2.7.4.6). Catalysed by nucleoside-diphosphate kinase: ndk.

## Reaction sequence 2
(1) ADP => dADP. dADP + Thioredoxin disulfide + H2O <=> Thioredoxin + ADP (R02017, EC 1.17.4.1). Catalysed by ribonucleoside-diphosphate reductase alpha chain: nrdA (CJA_1569); ribonucleoside-diphosphate reductase beta chain: nrdB (CJA_1568).
(2) dADP => dATP. ATP + dADP <=> ADP + dATP (R01137, EC 2.7.4.6). Catalysed by nucleoside-diphosphate kinase: ndk.
(3) New starting compound: GDP => dGDP. dGDP + Thioredoxin disulfide + H2O <=> GDP + Thioredoxin (R02019, EC 1.17.4.1). Catalysed by ribonucleoside-diphosphate reductase alpha chain: nrdA; ribonucleoside-diphosphate reductase beta chain: nrdB.
(4) dGDP => dGTP. ATP + dGDP <=> ADP + dGTP (R01857, EC 2.7.4.6). Catalysed by nucleoside-diphosphate kinase: ndk.
(5) New starting compound: CDP => dCDP. dCDP + Thioredoxin disulfide + H2O <=> Thioredoxin + CDP (R02024, EC 1.17.4.1). Catalysed by ribonucleoside-diphosphate reductase alpha chain: nrdA; ribonucleoside-diphosphate reductase beta chain: nrdB.
(6) dCDP <=> dCTP. ATP + dCDP <=> ADP + dCTP (R02326, EC 2.7.4.6). Catalysed by nucleoside-diphosphate kinase: ndk.
(7) New starting compound: UDP => dUDP. dUDP + Thioredoxin disulfide + H2O <=> Thioredoxin + UDP (R02018, EC 1.17.4.1). Catalysed by ribonucleoside-diphosphate reductase alpha chain: nrdA; ribonucleoside-diphosphate reductase beta chain: nrdB.
(8) dUDP <=> dUTP. ATP + dUDP <=> ADP + dUTP (R02331, EC 2.7.4.6). Catalysed by nucleoside-diphosphate kinase: ndk.

## Reaction sequence 3
(1) L-Glutamine => Carbamoyl phosphate. 2 ATP + L-Glutamine + HCO3- + H2O <=> 2 ADP + Orthophosphate + L-Glutamate + Carbamoyl phosphate (R00575, EC 6.3.5.5). Catalysed by carbamoyl-phosphate synthase large subunit: carB (CJA_2686); carbamoyl-phosphate synthase small subunit: carA (CJA_2687).
(2) Carbamoyl phosphate => N-Carbamoyl-L-aspartate. Carbamoyl phosphate + L-Aspartate <=> Orthophosphate + N-Carbamoyl-L-aspartate (R01397, EC 2.1.3.2). Catalysed by aspartate carbamoyltransferase catalytic subunit: pyrB (CJA_2419).
(3) N-Carbamoyl-L-aspartate <=> (S)-Dihydroorotate. (S)-Dihydroorotate + H2O <=> N-Carbamoyl-L-aspartate (R01993, EC 3.5.2.3). Catalysed by dihydroorotase: pyrC (CJA_2589).
(4) (S)-Dihydroorotate <=> Orotate. (S)-Dihydroorotate + Quinone <=> Orotate + Hydroquinone (R01868, EC 1.3.5.2). Catalysed by dihydroorotate dehydrogenase: pyrD (CJA_2158).
(5) Orotate + 5-Phospho-alpha-D-ribose 1-diphosphate <=> Orotidine 5'-phosphate. Orotidine 5'-phosphate + Diphosphate <=> Orotate + 5-Phospho-alpha-D-ribose 1-diphosphate (R01870, EC 2.4.2.10). Catalysed by orotate phosphoribosyltransferase: pyrE (CJA_3528).
(6) Orotidine 5'-phosphate => UMP. Orotidine 5'-phosphate <=> UMP + CO2 (R00965, EC 4.1.1.23). Catalysed by orotidine-5'-phosphate decarboxylase: CJA_2119, CJA_3170.

## Reaction sequence 4 (genes listed for only part of it)
(1) UDP => dUDP. Reaction R02018 (nrdA, nrdB), as in step 7 of reaction sequence 2.
(2) dUDP <=> dUTP. Reaction R02331 (ndk), as in step 8 of reaction sequence 2.
(3) dUTP => dUMP. Reaction R02100. No gene is listed for this step.
(4) dUMP => dTMP. dUMP + 5,10-Methylenetetrahydrofolate <=> Dihydrofolate + dTMP (R02101, EC 2.1.1.45). Catalysed by thymidylate synthase: thyA (CJA_0468).
(5) dTMP => dTDP. ATP + dTMP <=> ADP + dTDP (R02094, EC 2.7.4.9). Catalysed by dTMP kinase: tmk (CJA_1993).
(6) dTDP <=> dTTP. ATP + dTDP <=> ADP + dTTP (R02093, EC 2.7.4.6). Catalysed by nucleoside-diphosphate kinase: ndk.

## Further reactions
UMP => Uridine. UMP + H2O <=> Uridine + Orthophosphate (R00963, EC 3.1.3.5). Catalysed by 5'-nucleotidase: ushA (CJA_1946).
UMP => Uracil. UMP + H2O <=> Uracil + D-Ribose 5-phosphate (R12955, EC 3.2.2.10). Catalysed by pyrimidine/purine-5'-nucleotide nucleosidase: CJA_1346.
Uridine <=> Uracil. Uridine + Orthophosphate <=> Uracil + alpha-D-Ribose 1-phosphate (R01876, EC 2.4.2.2). Catalysed by purine/pyrimidine-nucleoside phosphorylase: CJA_1969.
dUMP => dUDP. ATP + dUMP <=> ADP + dUDP (R02098, EC 2.7.4.9). Catalysed by dTMP kinase: tmk.
dUMP => Deoxyuridine. dUMP + H2O <=> Deoxyuridine + Orthophosphate (R02102, EC 3.1.3.5). Catalysed by 5'-nucleotidase: ushA.
dTMP => Thymidine. dTMP + H2O <=> Thymidine + Orthophosphate (R01569, EC 3.1.3.5). Catalysed by 5'-nucleotidase: ushA.
dTMP => Thymine. dTMP + H2O <=> Thymine + 2-Deoxy-D-ribose 1-phosphate (R12956, EC 3.2.2.10). Catalysed by pyrimidine/purine-5'-nucleotide nucleosidase: CJA_1346.
Thymidine <=> Thymine + 2-Deoxy-D-ribose 1-phosphate. Thymidine + Orthophosphate <=> Thymine + 2-Deoxy-D-ribose 1-phosphate (R01570, EC 2.4.2.2). Catalysed by purine/pyrimidine-nucleoside phosphorylase: CJA_1969.
dTTP => dTMP. dTTP + H2O <=> dTMP + Diphosphate (R11323, EC 3.6.1.9, 3.6.1.-). Catalysed by nucleoside triphosphate diphosphatase: CJA_2574; nucleoside triphosphate pyrophosphatase: CJA_2814.
UTP => UMP. UTP + H2O <=> UMP + Diphosphate (R00662, EC 3.6.1.9, 3.6.1.-). Catalysed by nucleoside triphosphate diphosphatase: CJA_2574; nucleoside triphosphate pyrophosphatase: CJA_2814.
CTP => CMP. CTP + H2O <=> CMP + Diphosphate (R00515, EC 3.6.1.9, 3.6.1.-). Catalysed by nucleoside triphosphate diphosphatase: CJA_2574; nucleoside triphosphate pyrophosphatase: CJA_2814.
CMP => Cytosine. CMP + H2O <=> Cytosine + D-Ribose 5-phosphate (R00510, EC 3.2.2.10). Catalysed by pyrimidine/purine-5'-nucleotide nucleosidase: CJA_1346.
Cytosine => Uracil. Cytosine + H2O <=> Uracil + Ammonia (R00974, EC 3.5.4.1). Catalysed by cytosine/creatinine deaminase: CJA_0327.
Cytosine <=> Cytidine. Cytidine + Orthophosphate <=> Cytosine + alpha-D-Ribose 1-phosphate (R02296, EC 2.4.2.2). Catalysed by purine/pyrimidine-nucleoside phosphorylase: CJA_1969.
CMP => Cytidine. CMP + H2O <=> Cytidine + Orthophosphate (R00511, EC 3.1.3.5). Catalysed by 5'-nucleotidase: ushA.
CMP <=> CDP. ATP + CMP <=> ADP + CDP (R00512, EC 2.7.4.25). Catalysed by CMP/dCMP kinase: cmk (CJA_2118).
dCMP => Deoxycytidine. dCMP + H2O <=> Deoxycytidine + Orthophosphate (R01664, EC 3.1.3.5). Catalysed by 5'-nucleotidase: ushA.
dCMP <=> dCDP. ATP + dCMP <=> ADP + dCDP (R01665, EC 2.7.4.25). Catalysed by CMP/dCMP kinase: cmk.
2'-Deoxy-5-hydroxymethylcytidine-5'-diphosphate => 2'-Deoxy-5-hydroxymethylcytidine-5'-triphosphate. 2'-Deoxy-5-hydroxymethylcytidine-5'-diphosphate + ATP <=> 2'-Deoxy-5-hydroxymethylcytidine-5'-triphosphate + ADP (R00139, EC 2.7.4.6). Catalysed by nucleoside-diphosphate kinase: ndk.
dCTP => dUTP. dCTP + H2O <=> dUTP + Ammonia (R02325, EC 3.5.4.13). Catalysed by dCTP deaminase: dcd (CJA_1625).
5-Methylcytosine => Thymine. 5-Methylcytosine + H2O <=> Thymine + Ammonia (R01411, EC 3.5.4.1). Catalysed by cytosine/creatinine deaminase: CJA_0327.

## Compounds on the reference map, across all species
UDP; DNA; RNA; CMP; CTP; L-Glutamine; UTP; Urea; beta-Alanine; UMP; Uracil; CDP; 5-Phospho-alpha-D-ribose 1-diphosphate; Carbamoyl phosphate; Thymine; Thymidine; 3-Oxopropanoate; dCMP; Orotate; Uridine; (S)-Dihydroorotate; dTDP; dTMP; dUMP; Cytosine; Malonate; 5,6-Dihydrouracil; N-Carbamoyl-L-aspartate; dCTP; dTTP; dUTP; Cytidine; Deoxyuridine; 2-Deoxy-D-ribose 1-phosphate; dCDP; Barbiturate; Deoxycytidine; 3',5'-Cyclic CMP; 3-Hydroxypropanoate; Orotidine 5'-phosphate; Pseudouridine 5'-phosphate; (R)-3-Amino-2-methylpropanoate; dUDP; 3'-UMP; Carbamate; Pseudouridine; Methylmalonate; 2',3'-Cyclic CMP; 2',3'-Cyclic UMP; 5-Methylcytosine; 3-Ureidopropionate; 5-Hydroxymethyldeoxycytidylate; 5-Methylbarbiturate; 3'-CMP; P1,P4-Bis(5'-uridyl) tetraphosphate; 2'-Deoxy-5-hydroxymethylcytidine-5'-diphosphate; 2'-Deoxy-5-hydroxymethylcytidine-5'-triphosphate; 3-Oxo-3-ureidopropanoate; (Z)-3-Ureidoacrylate peracid; (Z)-3-Peroxyaminoacrylate; Aminoacrylate; Ureidoacrylate; 3-Oxo-3-ureidoisobutyrate; (R)-5,6-Dihydrothymine; (R)-3-Ureidoisobutyrate; 3',5'-Cyclic UMP

Name of this pathway: Pyrimidine metabolism - Cellvibrio japonicus
KEGG pathway cja00240
Class: Metabolism > Nucleotide metabolism

## Modules complete in this genome
Pyrimidine ribonucleotide biosynthesis, UMP => UDP/UTP,CDP/CTP (M00052)
Deoxyribonucleotide biosynthesis, ADP/GDP/CDP/UDP => dATP/dGTP/dCTP/dUTP (M00053)

## Related pathways
Pentose phosphate pathway; Arginine biosynthesis; Alanine, aspartate and glutamate metabolism; Valine, leucine and isoleucine degradation; beta-Alanine metabolism
